MapMan bin: Chromatin organisation > DNA methylation > RNA-directed DNA methylation (RdDM) pathway > ssRNA polymerase (RDR2)
Species: Lotus japonicus
Database: MapMan bin assignment (MapMan store resource 543)
Identifier: 12.5.1.8
Parent bin: Chromatin organisation > DNA methylation > RNA-directed DNA methylation (RdDM) pathway

Genes assigned to this bin (1):
- lotjagi4g1v0239000
